Organism: Homo sapiens

Components:
1. FCN1 (Ficolin-1, UniProt O00602)
2. FCN2 (Ficolin-2, UniProt Q15485)
3. NUDT18 (8-oxo-dGDP phosphatase NUDT18, UniProt Q6ZVK8)
4. C8orf58 (Uncharacterized protein C8orf58, UniProt Q8NAV2)

hu.MAP: huMAP3_00762.1
Evidence: machine learning method evidence used in automatic assertion (ECO:0008004)

Complex: Predicted complex C8orf58-FCN1-FCN2-NUDT18
Complex Portal accession: CPX-23282